Organism: Gudongella oleilytica W6, genome GCF_004101785.1 (Tissierellia); 2 of 8 orthologous groups of one pathway present.

- CysE, Serine acetyltransferase (COG1045; EC 2.3.1.30): EC328_RS07270 (WP_128426156.1, 180 aa)
  L-serine + acetyl-CoA = O-acetyl-L-serine + CoA
- CysK, Cysteine synthase (COG0031; EC 2.5.1.47): EC328_RS06195 (WP_128425991.1, 477 aa), EC328_RS07275 (WP_128426157.1, 305 aa)
  O-acetyl-L-serine + hydrogen sulfide = L-cysteine + acetate
Not found in this genome: CysN (COG2895), MET3 (COG2046), CysC (COG0529), CysH (COG0175), CysJ (COG0369), CysI (COG0155)

Pathway or system: Cysteine biosynthesis.
